Organism: Populus trichocarpa
Source: PlantRegMap
Method: promoter motif matches that lie in conserved elements or pass the FunTFBS conservation filter

Targets with a functional binding site (FunTFBS) (17):
Potri.019G017700 Potri.001G090700 Potri.009G043500 Potri.001G284200 Potri.010G143700 Potri.003G165500 Potri.015G040100 Potri.001G472900 Potri.008G151200 Potri.006G103800 Potri.014G062600 Potri.019G092300 Potri.009G133500 Potri.009G072800 Potri.006G066200 Potri.017G116800 Potri.001G375800

Targets with a motif in a conserved element (159):
Potri.001G046300, Potri.T151600, Potri.016G043200, Potri.009G147600, Potri.010G238700, Potri.002G050200, Potri.017G068500, Potri.001G384700, Potri.009G083800, Potri.005G250800, Potri.015G017900, Potri.008G134200, Potri.006G208000, Potri.002G046600, Potri.003G075500, Potri.003G013800, Potri.005G107800, Potri.005G168300, Potri.T008700, Potri.008G178600, Potri.009G029500, Potri.016G071800, Potri.011G073900, Potri.006G047300, Potri.009G061500,
Potri.011G055600, Potri.002G123700, Potri.003G187700, Potri.012G034600, Potri.019G040600, Potri.004G161100, Potri.T094700, Potri.003G167900, Potri.002G034700, Potri.011G052300, Potri.019G056800, Potri.015G082300, Potri.004G011500, Potri.013G117900, Potri.015G038800, Potri.016G050500, Potri.018G116900, Potri.008G152800, Potri.001G258700, Potri.006G128100, Potri.005G256300, Potri.015G124000, Potri.019G084200, Potri.013G016500, Potri.006G214300,
Potri.017G008100, Potri.014G182900, Potri.011G069900, Potri.018G082400, Potri.T146100, Potri.001G396400, Potri.015G053000, Potri.006G080500, Potri.005G113300, Potri.010G202300, Potri.009G122100, Potri.018G007900, Potri.001G064700, Potri.003G180900, Potri.011G027100, Potri.016G052000, Potri.012G032100, Potri.009G010500, Potri.008G056700, Potri.013G126600, Potri.014G194600, Potri.012G021000, Potri.009G093600, Potri.008G209100, Potri.017G064600,
Potri.008G109500, Potri.008G025700, Potri.004G116100, Potri.004G048300, Potri.004G078900, Potri.008G186700, Potri.006G195900, Potri.001G329800, Potri.013G003500, Potri.006G052100, Potri.008G208600, Potri.008G140000, Potri.015G096900, Potri.019G077800, Potri.002G222600, Potri.009G031800, Potri.001G140100, Potri.011G154400, Potri.003G214200, Potri.008G172500, Potri.014G161700, Potri.010G105000, Potri.006G271000, Potri.T079900, Potri.001G254300,
Potri.011G107000, Potri.010G022400, Potri.005G153100, Potri.002G005300, Potri.003G168700, Potri.017G008900, Potri.008G017600, Potri.013G062700, Potri.009G053900, Potri.015G022700, Potri.T086600, Potri.013G003800, Potri.007G088500, Potri.010G037300, Potri.001G153900, Potri.015G147800, Potri.001G238400, Potri.001G278600, Potri.008G142100, Potri.001G066500, Potri.007G006900, Potri.T028600, Potri.006G110800, Potri.014G040100, Potri.010G152400,
Potri.015G037100, Potri.008G036600, Potri.004G132700, Potri.010G184900, Potri.016G099000, Potri.008G156700, Potri.015G049700, Potri.002G106700, Potri.012G059900, Potri.016G107300, Potri.008G224100, Potri.010G187900, Potri.009G147100, Potri.001G267300, Potri.003G169400, Potri.008G219500, Potri.010G241900, Potri.004G159100, Potri.018G016200, Potri.003G028400, Potri.011G107100, Potri.008G207200, Potri.001G440900, Potri.T040200, Potri.012G014300,
Potri.016G109300, Potri.T109300, Potri.007G099600, Potri.012G056300, Potri.016G042700, Potri.004G059900, Potri.008G115600, Potri.017G109300, Potri.013G125900

Regulon: Potri.009G161300 targets
